ADP-L-glycero-beta-D-manno-heptose biosynthesis in Halomonas aestuarii

Class: Nucleotide-sugar biosynthesis. Proteins placed by automatic annotation (unreviewed entries).

Sub-pathway: ADP-L-glycero-beta-D-manno-heptose from D-glycero-beta-D-manno-heptose 7-phosphate
Step 1 of 4: D-glycero-beta-D-manno-heptose-7-phosphate kinase (EC 2.7.1.167); D-glycero-beta-D-manno-heptose 1-phosphate adenylyltransferase (EC 2.7.7.70). Genes: hldE (BOX17_08020, A0A1J0VFY7)
  D-glycero-beta-D-manno-heptose 7-phosphate + ATP = D-glycero-beta-D-manno-heptose 1,7-bisphosphate + ADP + H(+) [RHEA:27473]
  D-glycero-beta-D-manno-heptose 1-phosphate + ATP + H(+) = ADP-D-glycero-beta-D-manno-heptose + diphosphate [RHEA:27465]
Step 4 of 4: ADP-glyceromanno-heptose 6-epimerase (EC 5.1.3.20). Genes: hldD (BOX17_07980, A0A1J0VFT3)
  ADP-D-glycero-beta-D-manno-heptose = ADP-L-glycero-beta-D-manno-heptose [RHEA:17577]
